Organism: Sphaerisporangium rubeum. Proteins placed by automatic annotation (unreviewed entries).

Member: glucosamine-1-phosphate N-acetyltransferase (EC 2.3.1.157); UDP-N-acetylglucosamine diphosphorylase (EC 2.7.7.23). Genes: glmU (BJ992_005827, A0A7X0IJL1)
  alpha-D-glucosamine 1-phosphate + acetyl-CoA = N-acetyl-alpha-D-glucosamine 1-phosphate + CoA + H(+) [RHEA:13725]
  N-acetyl-alpha-D-glucosamine 1-phosphate + UTP + H(+) = UDP-N-acetyl-alpha-D-glucosamine + diphosphate [RHEA:13509]

Pathway: LPS lipid A biosynthesis (bacterial outer membrane biogenesis) in Sphaerisporangium rubeum.
